Organism: Ceratophyllum demersum
Source: MapMan bin assignment (PLAZA 5.0)

Processivity subunit REV7 (1):
CDE05G1956

MapMan bin: DNA damage response > DNA repair polymerase activities > DNA polymerase zeta heterodimer
Identifier: 14.2.6
Parent bin: DNA damage response > DNA repair polymerase activities
Child terms with annotated genes: DNA damage response > DNA repair polymerase activities > DNA polymerase zeta heterodimer > processivity subunit REV7 (1)
